MapMan bin: RNA processing > RNA modification > N6-threonylcarbamoylation > KEOPS/EKC threonylcarbamoyl-AMP synthase complex > component BUD32
Species: Trochodendron aralioides
Database: MapMan bin assignment (PLAZA 5.0)
Identifier: 16.5.2.2.2
Parent bin: RNA processing > RNA modification > N6-threonylcarbamoylation > KEOPS/EKC threonylcarbamoyl-AMP synthase complex

Genes assigned to this bin (4):
- TAR636G2941
- TAR633G0687
- TAR362G0723
- TAR633G1205
